Organism: Halovulum marinum. Proteins placed by automatic annotation (unreviewed entries).

Member: apolipoprotein N-acyltransferase (EC 2.3.1.269). Genes: lnt (GE300_22495, A0A6L5Z6X7)
  N-terminal S-1,2-diacyl-sn-glyceryl-L-cysteinyl-[lipoprotein] + a glycerophospholipid = N-acyl-S-1,2-diacyl-sn-glyceryl-L-cysteinyl-[lipoprotein] + a 2-acyl-sn-glycero-3-phospholipid + H(+) [RHEA:48228]

Pathway: lipoprotein biosynthesis (N-acyl transfer) (protein modification) in Halovulum marinum.
